Organism: Pseudomonas chlororaphis. Proteins placed by automatic annotation (unreviewed entries).

Sub-pathway: D-alanine from L-alanine
Step 1 of 1: alanine racemase (EC 5.1.1.1). Genes: alr (VM99_02270, A0A0G3GBP7)
  L-alanine = D-alanine [RHEA:20249]

Pathway: D-alanine biosynthesis (amino-acid biosynthesis) in Pseudomonas chlororaphis.
